# Pentose phosphate pathway - Streptomyces huasconensis
KEGG pathway shk00030
Organism: Streptomyces huasconensis (Prokaryotes > Bacteria > Actinomycetota > Streptomyces)
Genes are placed on KEGG's reference pathway by orthology. The organism may not use every step.
Class: Metabolism > Carbohydrate metabolism

[Pentose phosphate pathway (Pentose phosphate cycle) (module M00004, complete in this genome)]
(1) beta-D-Glucose 6-phosphate => D-Glucono-1,5-lactone 6-phosphate. beta-D-Glucose 6-phosphate + NADP+ <=> D-Glucono-1,5-lactone 6-phosphate + NADPH + H+ (R02736, EC 1.1.1.363, 1.1.1.49). Catalysed by glucose-6-phosphate 1-dehydrogenase: zwf (J2N69_08045). Alternatively: beta-D-Glucose 6-phosphate + NAD+ <=> D-Glucono-1,5-lactone 6-phosphate + NADH + H+ (R10907, EC 1.1.1.363). Catalysed by glucose-6-phosphate 1-dehydrogenase: zwf.
(2) D-Glucono-1,5-lactone 6-phosphate => 6-Phospho-D-gluconate. D-Glucono-1,5-lactone 6-phosphate + H2O <=> 6-Phospho-D-gluconate (R02035, EC 3.1.1.31). Catalysed by 6-phosphogluconolactonase: pgl (J2N69_08055); 6-phosphogluconolactonase: J2N69_34980.
(3) 6-Phospho-D-gluconate => D-Ribulose 5-phosphate. 6-Phospho-D-gluconate + NADP+ <=> D-Ribulose 5-phosphate + CO2 + NADPH + H+ (R01528, EC 1.1.1.44). Catalysed by 6-phosphogluconate dehydrogenase: gnd (J2N69_18585). Alternatively: 6-Phospho-D-gluconate + NAD+ <=> D-Ribulose 5-phosphate + CO2 + NADH + H+ (R10221, EC 1.1.1.343). Catalysed by 6-phosphogluconate dehydrogenase: gnd.
(4) D-Ribulose 5-phosphate <=> D-Xylulose 5-phosphate (R01529, EC 5.1.3.1). Catalysed by ribulose-phosphate 3-epimerase: rpe (J2N69_05380).
(5) From the product of step 3: D-Ribulose 5-phosphate <=> D-Ribose 5-phosphate. D-Ribose 5-phosphate <=> D-Ribulose 5-phosphate (R01056, EC 5.3.1.6). Catalysed by ribose 5-phosphate isomerase B: J2N69_12090.
(6) D-Ribose 5-phosphate + D-Xylulose 5-phosphate <=> Sedoheptulose 7-phosphate + D-Glyceraldehyde 3-phosphate. Sedoheptulose 7-phosphate + D-Glyceraldehyde 3-phosphate <=> D-Ribose 5-phosphate + D-Xylulose 5-phosphate (R01641, EC 2.2.1.1). Catalysed by transketolase: J2N69_31695, J2N69_33005, J2N69_02355, J2N69_02360, tkt (J2N69_08035), J2N69_33000.
(7) Sedoheptulose 7-phosphate + D-Glyceraldehyde 3-phosphate <=> D-Erythrose 4-phosphate + D-Fructose 6-phosphate (R08575, EC 2.2.1.2). Catalysed by transaldolase: tal (J2N69_08040).
(8) D-Erythrose 4-phosphate + D-Xylulose 5-phosphate <=> D-Fructose 6-phosphate + D-Glyceraldehyde 3-phosphate. D-Fructose 6-phosphate + D-Glyceraldehyde 3-phosphate <=> D-Erythrose 4-phosphate + D-Xylulose 5-phosphate (R01067, EC 2.2.1.1). Catalysed by transketolase: J2N69_31695, J2N69_33005, J2N69_02355, J2N69_02360, tkt, J2N69_33000.
(9) D-Fructose 6-phosphate <=> alpha-D-Glucose 6-phosphate. alpha-D-Glucose 6-phosphate <=> D-Fructose 6-phosphate (R13199, EC 5.3.1.9). Catalysed by glucose-6-phosphate isomerase: pgi (J2N69_08065).
(10) alpha-D-Glucose 6-phosphate <=> beta-D-Glucose 6-phosphate (R02739, EC 5.3.1.9). Catalysed by glucose-6-phosphate isomerase: pgi.

[Formaldehyde assimilation, ribulose monophosphate pathway (module M00345, partly present)]
(1) D-Ribulose 5-phosphate + Formaldehyde <=> D-arabino-Hex-3-ulose 6-phosphate. Reaction R05338. No gene is listed for this step.
(2) D-arabino-Hex-3-ulose 6-phosphate <=> D-Fructose 6-phosphate. Reaction R05339. No gene is listed for this step.
(3) D-Fructose 6-phosphate => D-Fructose 1,6-bisphosphate. ATP + D-Fructose 6-phosphate <=> ADP + D-Fructose 1,6-bisphosphate (R00756, EC 2.7.1.11). Catalysed by ATP-dependent phosphofructokinase / diphosphate-dependent phosphofructokinase: J2N69_25765, J2N69_01830, J2N69_09125.
(4) D-Fructose 1,6-bisphosphate <=> D-Glyceraldehyde 3-phosphate. D-Fructose 1,6-bisphosphate <=> Glycerone phosphate + D-Glyceraldehyde 3-phosphate (R01068, EC 4.1.2.13). Catalysed by fructose-bisphosphate aldolase, class II: J2N69_16675, fbaA (J2N69_19585).

[Further reactions]
- 2-Dehydro-3-deoxy-6-phospho-D-gluconate <=> D-Glyceraldehyde 3-phosphate + Pyruvate (R05605, EC 4.1.2.14). Catalysed by 2-dehydro-3-deoxyphosphogluconate aldolase / (4S)-4-hydroxy-2-oxoglutarate aldolase: eda (J2N69_10140).
- D-Ribose 5-phosphate <=> 5-Phospho-alpha-D-ribose 1-diphosphate. ATP + D-Ribose 5-phosphate <=> AMP + 5-Phospho-alpha-D-ribose 1-diphosphate (R01049, EC 2.7.6.1). Catalysed by ribose-phosphate pyrophosphokinase: J2N69_14590.
- 2-Dehydro-3-deoxy-D-gluconate => 2-Dehydro-3-deoxy-6-phospho-D-gluconate. ATP + 2-Dehydro-3-deoxy-D-gluconate <=> ADP + 2-Dehydro-3-deoxy-6-phospho-D-gluconate (R01541, EC 2.7.1.45). Catalysed by 2-dehydro-3-deoxygluconokinase: J2N69_23530.
- D-Xylulose 5-phosphate => D-Glyceraldehyde 3-phosphate. D-Xylulose 5-phosphate + Orthophosphate <=> Acetyl phosphate + D-Glyceraldehyde 3-phosphate + H2O (R01621, EC 4.1.2.9). Catalysed by xylulose-5-phosphate/fructose-6-phosphate phosphoketolase: J2N69_03885.
- D-Fructose 6-phosphate <=> D-Fructose 1,6-bisphosphate. Diphosphate + D-Fructose 6-phosphate <=> Orthophosphate + D-Fructose 1,6-bisphosphate (R00764, EC 2.7.1.90). Catalysed by ATP-dependent phosphofructokinase / diphosphate-dependent phosphofructokinase: J2N69_25765, J2N69_01830, J2N69_09125.
- D-Fructose 1,6-bisphosphate => D-Fructose 6-phosphate. D-Fructose 1,6-bisphosphate + H2O <=> D-Fructose 6-phosphate + Orthophosphate (R00762, EC 3.1.3.11). Catalysed by fructose-1,6-bisphosphatase II: glpX (J2N69_23755).
- alpha-D-Glucose 6-phosphate <=> beta-D-Fructose 6-phosphate (R02740, EC 5.3.1.9). Catalysed by glucose-6-phosphate isomerase: pgi.
- D-Gluconic acid => 6-Phospho-D-gluconate. ATP + D-Gluconic acid <=> ADP + 6-Phospho-D-gluconate (R01737, EC 2.7.1.12). Catalysed by gluconokinase: J2N69_06625.
- D-Glucono-1,5-lactone => D-Gluconic acid. D-Glucono-1,5-lactone + H2O <=> D-Gluconic acid (R01519, EC 3.1.1.17). Catalysed by gluconolactonase: J2N69_32610.
- D-Ribose <=> D-Ribose 5-phosphate. ATP + D-Ribose <=> ADP + D-Ribose 5-phosphate (R01051, EC 2.7.1.15). Catalysed by ribokinase: J2N69_29475, rbsK (J2N69_08660).
- 2-Deoxy-D-ribose 5-phosphate <=> D-Glyceraldehyde 3-phosphate. 2-Deoxy-D-ribose 5-phosphate <=> D-Glyceraldehyde 3-phosphate + Acetaldehyde (R01066, EC 4.1.2.4). Catalysed by deoxyribose-phosphate aldolase: deoC (J2N69_23120).
- Deoxyribose <=> 2-Deoxy-D-ribose 5-phosphate. 2-Deoxy-D-ribose 5-phosphate + ADP <=> Deoxyribose + ATP (R02750, EC 2.7.1.15). Catalysed by ribokinase: J2N69_29475, rbsK.

[Other genes on the map]
- J2N69_33485: glucose 1-dehydrogenase [K22969; EC 1.1.1.47]

[Modules complete in this genome]
- Pentose phosphate pathway (Pentose phosphate cycle) (M00004)
- PRPP biosynthesis, ribose-5P => PRPP (M00005)
- Pentose phosphate pathway, oxidative phase, glucose-6P => ribulose-5P (M00006)
- Pentose phosphate pathway, non-oxidative phase, fructose-6P => ribose-5P (M00007)
